# Coenzyme metabolism > iron-sulfur cluster assembly machinery > plastidial SUF system > assembly phase > SUF-SE sulfur transfer complex > cysteine desulfurase component NFS2

Organism: Marchantia polymorpha
Source: MapMan bin assignment (MapMan store resource 538)

Genes assigned to this bin (1):
- mapoly0010s0063

Identifier: 7.11.1.1.2.1
Parent bin: Coenzyme metabolism > iron-sulfur cluster assembly machinery > plastidial SUF system > assembly phase > SUF-SE sulfur transfer complex
